D-Amino acid metabolism - Pseudomonas psychrophila
KEGG pathway ppsh00470
Organism: Pseudomonas psychrophila (Prokaryotes > Bacteria > other Gammaproteobacteria > Pseudomonas)
Genes are placed on KEGG's reference pathway by orthology. The organism may not use every step.
Class: Metabolism > Metabolism of other amino acids

[Hydroxyproline degradation, trans-4-hydroxy-L-proline => 2-oxoglutarate (module M00948, complete in this genome)]
Step 1: Hydroxyproline <=> cis-4-Hydroxy-D-proline (R03296, EC 5.1.1.8). Catalysed by 4-hydroxyproline epimerase: G5J76_10820.
Step 2: cis-4-Hydroxy-D-proline => 1-Pyrroline-4-hydroxy-2-carboxylate. cis-4-Hydroxy-D-proline + Acceptor <=> 1-Pyrroline-4-hydroxy-2-carboxylate + Reduced acceptor (R11428, EC 1.5.99.-). Catalysed by D-hydroxyproline dehydrogenase: G5J76_10805.
Step 3: 1-Pyrroline-4-hydroxy-2-carboxylate => 2,5-Dioxopentanoate. 1-Pyrroline-4-hydroxy-2-carboxylate + H2O <=> 2,5-Dioxopentanoate + Ammonia (R02280, EC 3.5.4.22). Catalysed by 1-pyrroline-4-hydroxy-2-carboxylate deaminase: G5J76_10815, G5J76_14150.
Step 4: 2,5-Dioxopentanoate => 2-Oxoglutarate. 2,5-Dioxopentanoate + NADP+ + H2O <=> 2-Oxoglutarate + NADPH + H+ (R00264, EC 1.2.1.26). Catalysed by 2,5-dioxopentanoate dehydrogenase: G5J76_10810, G5J76_12310, G5J76_15225, G5J76_15395, G5J76_17780.

[Further reactions]
  L-Arginine <=> D-Arginine (R00567, EC 5.1.1.10). Catalysed by amino-acid racemase: G5J76_16865.
  L-Alanine <=> D-Alanine (R00401, EC 5.1.1.1). Catalysed by alanine racemase: alr (G5J76_03625).
  D-Alanine => D-Alanyl-D-alanine. ATP + 2 D-Alanine <=> ADP + Orthophosphate + D-Alanyl-D-alanine (R01150, EC 6.3.2.4). Catalysed by D-alanine-D-alanine ligase: G5J76_07025.
  L-Glutamine <=> D-Glutamine (R00579, EC 5.1.1.10). Catalysed by amino-acid racemase: G5J76_16865.
  D-Glutamine => D-Glutamate. D-Glutamine + H2O <=> D-Glutamate + Ammonia (R01579, EC 3.5.1.2, 3.5.1.38). Catalysed by glutaminase: glsA (G5J76_06525); glutamin-(asparagin-)ase: G5J76_18175.
  D-Glutamate => UDP-N-acetylmuramoyl-L-alanyl-D-glutamate. ATP + UDP-N-acetylmuramoyl-L-alanine + D-Glutamate <=> ADP + Orthophosphate + UDP-N-acetylmuramoyl-L-alanyl-D-glutamate (R02783, EC 6.3.2.9). Catalysed by UDP-N-acetylmuramoylalanine--D-glutamate ligase: G5J76_07005.
  L-Glutamate <=> D-Glutamate (R00260, EC 5.1.1.3). Catalysed by glutamate racemase: G5J76_22890.
  L-Serine <=> D-Serine (R00589, EC 5.1.1.10). Catalysed by amino-acid racemase: G5J76_16865.
  D-Serine <=> Pyruvate. D-Serine <=> Pyruvate + Ammonia (R00221, EC 4.3.1.18). Catalysed by D-serine dehydratase: dsdA (G5J76_01910).
  L-Ornithine <=> D-Ornithine (R00672, EC 5.1.1.10). Catalysed by amino-acid racemase: G5J76_16865.
  D-Phenylalanine => Phenylpyruvate. D-Phenylalanine + H2O + Quinone <=> Phenylpyruvate + Ammonia + Hydroquinone (R01374, EC 1.4.5.1). Catalysed by D-amino-acid dehydrogenase: G5J76_03635, G5J76_04555.
  L-Cysteine <=> D-Cysteine (R00903, EC 5.1.1.10). Catalysed by amino-acid racemase: G5J76_16865.
  LL-2,6-Diaminoheptanedioate <=> meso-2,6-Diaminoheptanedioate (R02735, EC 5.1.1.7). Catalysed by diaminopimelate epimerase: dapF (G5J76_03525).
  meso-2,6-Diaminoheptanedioate => L-Lysine. meso-2,6-Diaminoheptanedioate <=> L-Lysine + CO2 (R00451, EC 4.1.1.20). Catalysed by diaminopimelate decarboxylase: lysA (G5J76_03520).
  L-Lysine <=> D-Lysine (R00460, EC 5.1.1.10). Catalysed by amino-acid racemase: G5J76_16865.

[Modules complete in this genome]
  Hydroxyproline degradation, trans-4-hydroxy-L-proline => 2-oxoglutarate (M00948)
